L-tyrosine biosynthesis in Marisediminitalea alba

Class: Amino-acid biosynthesis. Proteins placed by automatic annotation (unreviewed entries).

Other members. Genes: tyrA (C6Y40_19515, A0A2S9V634)
